fatty acid β-oxidation II (peroxisome)

Organism: Corchorus capsularis
Source: CcapsularisCyc enzyme list, placed on PMN pathways by enzyme name (computationally predicted pathway/genome database)

Reactions in order:
1. a 2,3,4-saturated fatty acid + coenzyme A + ATP => a 2,3,4-saturated fatty acyl CoA + diphosphate + AMP (EC 6.2.1; ACYLCOASYN-RXN)
   no enzyme is linked to this step in the database
2. a 2,3,4-saturated fatty acyl CoA + dioxygen => a (2E)-2-enoyl-CoA + hydrogen peroxide (EC 1.3.3.6; RXN-11026)
   enzyme: acyl-CoA oxidase, encoded by CCACVL1_18334, CCACVL1_24721, CCACVL1_06667, CCACVL1_10466, CCACVL1_20302, CCACVL1_24756, CCACVL1_26549, CCACVL1_26800
3. a (2E)-2-enoyl-CoA + H2O <=> a 2,3,4-saturated (3S)-3-hydroxyacyl-CoA (EC 4.2.1.17; ENOYL-COA-HYDRAT-RXN)
   enzyme: enoyl-CoA hydratase, encoded by CCACVL1_14656, CCACVL1_14657, CCACVL1_28491, CCACVL1_29679, CCACVL1_23174, CCACVL1_08616, CCACVL1_08617
4. a 2,3,4-saturated (3S)-3-hydroxyacyl-CoA + NAD+ <=> a 2,3,4-saturated 3-oxoacyl-CoA + NADH + H+ (EC 1.1.1.35; OHACYL-COA-DEHYDROG-RXN)
   enzyme: 3-hydroxyacyl-CoA dehydrogenase, encoded by CCACVL1_28491, CCACVL1_29679, CCACVL1_23174, CCACVL1_08616, CCACVL1_08617, CCACVL1_29734
5. a 2,3,4-saturated 3-oxoacyl-CoA + coenzyme A => a 2,3,4-saturated fatty acyl CoA + acetyl-CoA (EC 2.3.1.16; KETOACYLCOATHIOL-RXN)
   enzyme: Acetyl-CoA C-acyltransferase, encoded by CCACVL1_03562, CCACVL1_28922

Genes (18): CCACVL1_18334, CCACVL1_24721, CCACVL1_06667, CCACVL1_10466, CCACVL1_20302, CCACVL1_24756, CCACVL1_26549, CCACVL1_26800, CCACVL1_14656, CCACVL1_14657, CCACVL1_28491, CCACVL1_29679, CCACVL1_23174, CCACVL1_08616, CCACVL1_08617, CCACVL1_29734, CCACVL1_03562, CCACVL1_28922

Identifier: PWY-5136
Synonyms: fatty acid β-oxidation II (plants)
Pathway class: Fatty Acid Degradation
Part of: superpathway of glyoxylate cycle and fatty acid degradation
Linked pathways: a (2E)-2-enoyl-CoA -> fatty acid β-oxidation III (unsaturated, odd number); a 2,3,4-saturated (3S)-3-hydroxyacyl-CoA -> unsaturated, even numbered fatty acid β-oxidation
Evidence in the reference record: computational

Summary (from the reference record of this pathway):
The major site for fatty acid β-oxidation in animal cells is the mitochondrion. In plant cells, on the other side, the major sites are the peroxisome and glyoxysome (a specialized peroxisome found only in germinating seeds). The mitochondrion is also active, but is most likely reponsible only for degradation of branched-chain fatty acids. Another major difference lies in the structure of the enzymes. In animal mitochondria each enzyme of β-oxidation is a separate soluble protein. In contrast, plant peroxisomes and glyoxysomes contain multifunctional proteins (MFP) that catalyze multiple steps of the pathway. The main biochemical difference between the animal and bacterial β-oxidation pathway (see fatty acid β-oxidation I (generic)) and the plant peroxisomal counterpart lies in the first step, which converts an acyl-CoA to a (2E)-2-enoyl-CoA. In bacteria or animal mitochondria, this reaction is catalyzed by acyl-CoA dehydrogenase. The electrons removed by the oxidation pass through the respiratory chain to oxygen, generating water as the final product. In plant peroxisomes, this reaction is catalyzed by short-chain acyl-CoA oxidase. The electrons pass directly to oxygen and produce hydrogen peroxide, which is immediately cleaved by peroxisomal catalases. It is still debated whether fatty acids are activated to acyl-CoAs prior or after their transportation into peroxisomes. Two peroxisomal acyl-CoA synthetases have been recently identified and characterized from Arabidopsis thaliana [PMID 12366803]. Both enzymes are able to activate the full spectrum of fatty acids naturally found in the seed, and both genes are strongly induced during seed germination. These observations suggest that the two peroxisomal enzymes are involved in the fatty acid β-oxidation pathway.
